Pathway: Fatty acid degradation - Solibacillus silvestris StLB046
KEGG pathway siv00071
Organism: Solibacillus silvestris StLB046 (Prokaryotes > Bacteria > Bacilli > Solibacillus)
Derived from the reference map by orthology, which does not show that the pathway is active here.
Class: Metabolism > Lipid metabolism

## beta-Oxidation (module M00087, complete in this genome)
(1) Palmitoyl-CoA => trans-Hexadec-2-enoyl-CoA. Palmitoyl-CoA + FAD <=> trans-Hexadec-2-enoyl-CoA + FADH2 (R01279, EC 1.3.8.7). Catalysed by acyl-CoA dehydrogenase: SSIL_0088, SSIL_0604, SSIL_2632, SSIL_2866.
(2) trans-Hexadec-2-enoyl-CoA <=> (S)-3-Hydroxyhexadecanoyl-CoA. (S)-3-Hydroxyhexadecanoyl-CoA <=> trans-Hexadec-2-enoyl-CoA + H2O (R04738, EC 4.2.1.17). Catalysed by enoyl-CoA hydratase: SSIL_1253.
(3) (S)-3-Hydroxyhexadecanoyl-CoA <=> 3-Oxopalmitoyl-CoA. (S)-3-Hydroxyhexadecanoyl-CoA + NAD+ <=> 3-Oxopalmitoyl-CoA + NADH + H+ (R04737, EC 1.1.1.35). Catalysed by 3-hydroxyacyl-CoA dehydrogenase: SSIL_1032.
(4) 3-Oxopalmitoyl-CoA <=> Tetradecanoyl-CoA + Acetyl-CoA. Tetradecanoyl-CoA + Acetyl-CoA <=> CoA + 3-Oxopalmitoyl-CoA (R03991, EC 2.3.1.16). Catalysed by acetyl-CoA acyltransferase: SSIL_1033, SSIL_2633.
(5) Tetradecanoyl-CoA => trans-Tetradec-2-enoyl-CoA. Tetradecanoyl-CoA + FAD <=> trans-Tetradec-2-enoyl-CoA + FADH2 (R03990, EC 1.3.8.7). Catalysed by acyl-CoA dehydrogenase: SSIL_0088, SSIL_0604, SSIL_2632, SSIL_2866.
(6) trans-Tetradec-2-enoyl-CoA <=> (S)-3-Hydroxytetradecanoyl-CoA. (S)-3-Hydroxytetradecanoyl-CoA <=> trans-Tetradec-2-enoyl-CoA + H2O (R04740, EC 4.2.1.17). Catalysed by enoyl-CoA hydratase: SSIL_1253.
(7) (S)-3-Hydroxytetradecanoyl-CoA <=> 3-Oxotetradecanoyl-CoA. (S)-3-Hydroxytetradecanoyl-CoA + NAD+ <=> 3-Oxotetradecanoyl-CoA + NADH (R04739, EC 1.1.1.35). Catalysed by 3-hydroxyacyl-CoA dehydrogenase: SSIL_1032.
(8) 3-Oxotetradecanoyl-CoA <=> Lauroyl-CoA + Acetyl-CoA. Lauroyl-CoA + Acetyl-CoA <=> CoA + 3-Oxotetradecanoyl-CoA (R03858, EC 2.3.1.16). Catalysed by acetyl-CoA acyltransferase: SSIL_1033, SSIL_2633.
(9) Lauroyl-CoA => 2-trans-Dodecenoyl-CoA. Lauroyl-CoA + FAD <=> 2-trans-Dodecenoyl-CoA + FADH2 (R03857, EC 1.3.8.7). Catalysed by acyl-CoA dehydrogenase: SSIL_0088, SSIL_0604, SSIL_2632, SSIL_2866.
(10) 2-trans-Dodecenoyl-CoA <=> (S)-3-Hydroxydodecanoyl-CoA. (S)-3-Hydroxydodecanoyl-CoA <=> 2-trans-Dodecenoyl-CoA + H2O (R04170, EC 4.2.1.17). Catalysed by enoyl-CoA hydratase: SSIL_1253.
(11) (S)-3-Hydroxydodecanoyl-CoA <=> 3-Oxododecanoyl-CoA. (S)-3-Hydroxydodecanoyl-CoA + NAD+ <=> 3-Oxododecanoyl-CoA + NADH + H+ (R04741, EC 1.1.1.35). Catalysed by 3-hydroxyacyl-CoA dehydrogenase: SSIL_1032.
(12) 3-Oxododecanoyl-CoA <=> Decanoyl-CoA + Acetyl-CoA. Decanoyl-CoA + Acetyl-CoA <=> CoA + 3-Oxododecanoyl-CoA (R04742, EC 2.3.1.16). Catalysed by acetyl-CoA acyltransferase: SSIL_1033, SSIL_2633.
(13) Decanoyl-CoA => trans-Dec-2-enoyl-CoA. Decanoyl-CoA + FAD <=> trans-Dec-2-enoyl-CoA + FADH2 (R04754, EC 1.3.8.7). Catalysed by acyl-CoA dehydrogenase: SSIL_0088, SSIL_0604, SSIL_2632, SSIL_2866.
(14) trans-Dec-2-enoyl-CoA <=> (S)-Hydroxydecanoyl-CoA. (S)-Hydroxydecanoyl-CoA <=> trans-Dec-2-enoyl-CoA + H2O (R04744, EC 4.2.1.17). Catalysed by enoyl-CoA hydratase: SSIL_1253.
(15) (S)-Hydroxydecanoyl-CoA <=> 3-Oxodecanoyl-CoA. (S)-Hydroxydecanoyl-CoA + NAD+ <=> 3-Oxodecanoyl-CoA + NADH + H+ (R04743, EC 1.1.1.35). Catalysed by 3-hydroxyacyl-CoA dehydrogenase: SSIL_1032.
(16) 3-Oxodecanoyl-CoA <=> Octanoyl-CoA + Acetyl-CoA. Octanoyl-CoA + Acetyl-CoA <=> CoA + 3-Oxodecanoyl-CoA (R03778, EC 2.3.1.16). Catalysed by acetyl-CoA acyltransferase: SSIL_1033, SSIL_2633.
(17) Octanoyl-CoA => trans-Oct-2-enoyl-CoA. Octanoyl-CoA + FAD <=> trans-Oct-2-enoyl-CoA + FADH2 (R03777, EC 1.3.8.7). Catalysed by acyl-CoA dehydrogenase: SSIL_0088, SSIL_0604, SSIL_2632, SSIL_2866.
(18) trans-Oct-2-enoyl-CoA <=> (S)-3-Hydroxyoctanoyl-CoA. (S)-3-Hydroxyoctanoyl-CoA <=> trans-Oct-2-enoyl-CoA + H2O (R04746, EC 4.2.1.17). Catalysed by enoyl-CoA hydratase: SSIL_1253.
(19) (S)-3-Hydroxyoctanoyl-CoA <=> 3-Oxooctanoyl-CoA. (S)-3-Hydroxyoctanoyl-CoA + NAD+ <=> 3-Oxooctanoyl-CoA + NADH + H+ (R04745, EC 1.1.1.35). Catalysed by 3-hydroxyacyl-CoA dehydrogenase: SSIL_1032.
(20) 3-Oxooctanoyl-CoA <=> Hexanoyl-CoA + Acetyl-CoA. Hexanoyl-CoA + Acetyl-CoA <=> CoA + 3-Oxooctanoyl-CoA (R04747, EC 2.3.1.16). Catalysed by acetyl-CoA acyltransferase: SSIL_1033, SSIL_2633.
(21) Hexanoyl-CoA => trans-Hex-2-enoyl-CoA. Hexanoyl-CoA + FAD <=> trans-Hex-2-enoyl-CoA + FADH2 (R04751, EC 1.3.8.1, 1.3.8.7). Catalysed by butyryl-CoA dehydrogenase: SSIL_3404; acyl-CoA dehydrogenase: SSIL_0088, SSIL_0604, SSIL_2632, SSIL_2866.
(22) trans-Hex-2-enoyl-CoA <=> (S)-Hydroxyhexanoyl-CoA. Reaction R04749. No gene is listed for this step.
(23) (S)-Hydroxyhexanoyl-CoA <=> 3-Oxohexanoyl-CoA. (S)-Hydroxyhexanoyl-CoA + NAD+ <=> 3-Oxohexanoyl-CoA + NADH + H+ (R04748, EC 1.1.1.35). Catalysed by 3-hydroxyacyl-CoA dehydrogenase: SSIL_1032.
(24) 3-Oxohexanoyl-CoA <=> Butanoyl-CoA + Acetyl-CoA. Acetyl-CoA + Butanoyl-CoA <=> CoA + 3-Oxohexanoyl-CoA (R01177, EC 2.3.1.16, 2.3.1.9). Catalysed by acetyl-CoA C-acetyltransferase: SSIL_1843, SSIL_2631, SSIL_2798, SSIL_3407; acetyl-CoA acyltransferase: SSIL_1033, SSIL_2633.
(25) Butanoyl-CoA => Crotonoyl-CoA. Butanoyl-CoA + FAD <=> FADH2 + Crotonoyl-CoA (R01175, EC 1.3.8.1, 1.3.8.7). Catalysed by butyryl-CoA dehydrogenase: SSIL_3404; acyl-CoA dehydrogenase: SSIL_0088, SSIL_0604, SSIL_2632, SSIL_2866.
(26) Crotonoyl-CoA <=> (S)-3-Hydroxybutanoyl-CoA. (S)-3-Hydroxybutanoyl-CoA <=> Crotonoyl-CoA + H2O (R03026, EC 4.2.1.17). Catalysed by enoyl-CoA hydratase: SSIL_1253.
(27) (S)-3-Hydroxybutanoyl-CoA <=> Acetoacetyl-CoA. (S)-3-Hydroxybutanoyl-CoA + NAD+ <=> Acetoacetyl-CoA + NADH + H+ (R01975, EC 1.1.1.35). Catalysed by 3-hydroxyacyl-CoA dehydrogenase: SSIL_1032.
(28) Acetoacetyl-CoA <=> Acetyl-CoA. 2 Acetyl-CoA <=> CoA + Acetoacetyl-CoA (R00238, EC 2.3.1.16, 2.3.1.9). Catalysed by acetyl-CoA C-acetyltransferase: SSIL_1843, SSIL_2631, SSIL_2798, SSIL_3407; acetyl-CoA acyltransferase: SSIL_1033, SSIL_2633.

## Further reactions
- Hexadecanoic acid <=> Palmitoyl-CoA. ATP + Hexadecanoic acid + CoA <=> AMP + Palmitoyl-CoA + Diphosphate (R01280, EC 6.2.1.3). Catalysed by long-chain-fatty-acid---CoA ligase: SSIL_0588, SSIL_0724, SSIL_0926, SSIL_1251, SSIL_1834, SSIL_2621.
- Primary alcohol <=> Aldehyde. Primary alcohol + NAD+ <=> Aldehyde + NADH + H+ (R00623, EC 1.1.1.1). Catalysed by S-(hydroxymethyl)glutathione dehydrogenase / alcohol dehydrogenase: SSIL_0160, SSIL_2269, SSIL_2808; alcohol dehydrogenase, propanol-preferring: SSIL_0546.
- Aldehyde <=> Fatty acid. Aldehyde + NAD+ + H2O <=> Fatty acid + NADH + H+ (R00631, EC 1.2.1.3). Catalysed by aldehyde dehydrogenase (NAD+): SSIL_1761, SSIL_1880, SSIL_2519, SSIL_3201.

## Modules complete in this genome
- beta-Oxidation, acyl-CoA synthesis (M00086)
- beta-Oxidation (M00087)
